Organism: Rahnella woolbedingensis. Proteins placed by automatic annotation (unreviewed entries).

Member: chorismate lyase (EC 4.1.3.40). Genes: ubiC (D6C13_03640, A0A419NCX9)
  chorismate = 4-hydroxybenzoate + pyruvate [RHEA:16505]
Member: 4-hydroxybenzoate polyprenyltransferase (EC 2.5.1.39). Genes: ubiA (D6C13_03645, A0A419NCX3)
  all-trans-octaprenyl diphosphate + 4-hydroxybenzoate = 4-hydroxy-3-(all-trans-octaprenyl)benzoate + diphosphate [RHEA:27782]
Member: 2-methoxy-6-polyprenyl-1,4-benzoquinol methylase (EC 2.1.1.201); demethylmenaquinone methyltransferase (EC 2.1.1.163). Genes: ubiE (D6C13_21755, A0A419N3R2)
  a 2-methoxy-6-(all-trans-polyprenyl)benzene-1,4-diol + S-adenosyl-L-methionine = a 5-methoxy-2-methyl-3-(all-trans-polyprenyl)benzene-1,4-diol + S-adenosyl-L-homocysteine + H(+) [RHEA:28286]
  a 2-demethylmenaquinol + S-adenosyl-L-methionine = a menaquinol + S-adenosyl-L-homocysteine + H(+) [RHEA:42640]
Member: 4-hydroxy-3-polyprenylbenzoate decarboxylase (EC 4.1.1.98). Genes: ubiD (D6C13_21800, A0A419N3M6)
  a 4-hydroxy-3-(all-trans-polyprenyl)benzoate + H(+) = a 2-(all-trans-polyprenyl)phenol + CO2 [RHEA:41680]
Member: 3-demethylubiquinol 3-O-methyltransferase (EC 2.1.1.64); 2-polyprenyl-6-hydroxyphenol methylase (EC 2.1.1.222). Genes: ubiG (D6C13_06945, A0A419NB82)
  a 3-demethylubiquinol + S-adenosyl-L-methionine = a ubiquinol + S-adenosyl-L-homocysteine + H(+) [RHEA:44380]
  a 3-(all-trans-polyprenyl)benzene-1,2-diol + S-adenosyl-L-methionine = a 2-methoxy-6-(all-trans-polyprenyl)phenol + S-adenosyl-L-homocysteine + H(+) [RHEA:31411]
Other members. Genes: ubiJ (D6C13_21760, A0A419N3G6), ubiB (D6C13_21765, A0A419N3J8), D6C13_17735 (A0A419N5L7), D6C13_17740 (A0A419N5V3), ubiT (D6C13_13555, A0A419N803), ubiV (D6C13_13565, A0A419N817), ubiK (D6C13_13225, A0A419N886), ubiU (D6C13_13560, A0A419N8A5), D6C13_09935 (A0A419N9G4)

Pathway: ubiquinone biosynthesis (cofactor biosynthesis) in Rahnella woolbedingensis.
